Pyruvate fermentation in Facklamia hominis CCUG 36813

Class: Fermentation. Proteins placed by automatic annotation (unreviewed entries).

Sub-pathway: formate from pyruvate
Step 1 of 1: formate C-acetyltransferase (EC 2.3.1.54). Genes: HMPREF9706_00495 (K1LWJ5)
  formate + acetyl-CoA = pyruvate + CoA [RHEA:11844]
